MapMan bin: Protein translocation > mitochondrion > inner mitochondrion membrane TIM translocation system > accessory PAM module > associated co-chaperone component Pam18
Species: Zea mays
Database: MapMan bin assignment (MapMan store resource 537)
Identifier: 23.2.2.6.4
Parent bin: Protein translocation > mitochondrion > inner mitochondrion membrane TIM translocation system > accessory PAM module

Genes assigned to this bin (3):
- LOC100280541 (mitochondrial import inner membrane translocase subunit TIM14)
- LOC100280573 (mitochondrial import inner membrane translocase subunit TIM14)
- LOC100282065 (mitochondrial import inner membrane translocase subunit TIM14)
